One subsystem of KBase model GCF_000022305.1, a genome-scale metabolic model of [Acidovorax] ebreus TPSY: 3 reactions and 3 genes.
The model file names no subsystems; reactions are grouped by the subsystem or pathway that their identifiers have in BiGG, VMH, KEGG or MetaCyc, so a group may be only a fragment of its pathway.

1. AMP,sulfite:thioredoxin-disulfide oxidoreductase(adenosine-5'-phosphosulfate-forming), EC 1.8.4.10
   APS + trdrd => AMP + H+ + Sulfite + trdox  (cytosol)
   Genes: DTPSY_RS09690

2. adenosine 3',5'-bisphosphate,sulfite:oxidized-thioredoxin oxidoreductase (3'-phosphoadenosine-5'-phosphosulfate -forming), EC 1.8.4.8
   3-phosphoadenylylsulfate + trdrd <=> Adenosine 3-5-bisphosphate + H+ + Sulfite + trdox  (cytosol)
   Genes: DTPSY_RS09690

3. hydrogen-sulfide:NADP+ oxidoreductase, EC 1.8.1.2, 1.8.2.2
   3 H2O + 3 NADP + H2S <=> 3 NADPH + 3 H+ + Sulfite  (cytosol)
   Genes: DTPSY_RS17220 and DTPSY_RS09680

Genes: DTPSY_RS09690, DTPSY_RS17220, DTPSY_RS09680

Subsystem: Sulfur metabolism